# Phytohormone action > signalling peptides > NCRP (non-cysteine-rich-peptide) category > CLE-peptide activity > CLE-precursor polypeptide

Organism: Erigeron canadensis
Source: MapMan bin assignment (PLAZA 5.0)

Genes assigned to this bin (6):
- ECA233G1060
- ECA246G3993
- ECA232G4812
- ECA234G1775
- ECA234G3670
- ECA246G4714

Identifier: 11.10.1.10.1
Parent bin: Phytohormone action > signalling peptides > NCRP (non-cysteine-rich-peptide) category > CLE-peptide activity
